Organism: Mesobacillus foraminis. Proteins placed by automatic annotation (unreviewed entries).

Sub-pathway: 4-methyl-5-(2-phosphoethyl)-thiazole from 5-(2-hydroxyethyl)-4-methylthiazole
Step 1 of 1: hydroxyethylthiazole kinase (EC 2.7.1.50). Genes: thiM (EV146_102231, A0A4R2BMM6)
  5-(2-hydroxyethyl)-4-methylthiazole + ATP = 4-methyl-5-(2-phosphooxyethyl)-thiazole + ADP + H(+) [RHEA:24212]

Sub-pathway: thiamine phosphate from 4-amino-2-methyl-5-diphosphomethylpyrimidine and 4-methyl-5-(2-phosphoethyl)-thiazole
Step 1 of 1: thiamine phosphate synthase (EC 2.5.1.3). Genes: thiE (EV146_102229, A0A4R2BL64)
  2-[(2R,5Z)-2-carboxy-4-methylthiazol-5(2H)-ylidene]ethyl phosphate + 4-amino-2-methyl-5-(diphosphooxymethyl)pyrimidine + 2 H(+) = thiamine phosphate + CO2 + diphosphate [RHEA:47844]
  4-methyl-5-(2-phosphooxyethyl)-thiazole + 4-amino-2-methyl-5-(diphosphooxymethyl)pyrimidine + H(+) = thiamine phosphate + diphosphate [RHEA:22328]
  2-(2-carboxy-4-methylthiazol-5-yl)ethyl phosphate + 4-amino-2-methyl-5-(diphosphooxymethyl)pyrimidine + 2 H(+) = thiamine phosphate + CO2 + diphosphate [RHEA:47848]

Not placed at a step:
Member: glycine oxidase (EC 1.4.3.19). Genes: EV146_102141 (A0A4R2BJP0)
  glycine + O2 + H2O = glyoxylate + H2O2 + NH4(+) [RHEA:11532]
Member: tRNA uracil 4-sulfurtransferase (EC 2.8.1.4). Genes: thiI (EV146_107114, A0A4R2BEV2)
  [ThiI sulfur-carrier protein]-S-sulfanyl-L-cysteine + a uridine in tRNA + 2 reduced [2Fe-2S]-[ferredoxin] + ATP + H(+) = [ThiI sulfur-carrier protein]-L-cysteine + a 4-thiouridine in tRNA + 2 oxidized [2Fe-2S]-[ferredoxin] + AMP + diphosphate [RHEA:24176]
  [ThiS sulfur-carrier protein]-C-terminal Gly-Gly-AMP + S-sulfanyl-L-cysteinyl-[cysteine desulfurase] + AH2 = [ThiS sulfur-carrier protein]-C-terminal-Gly-aminoethanethioate + L-cysteinyl-[cysteine desulfurase] + A + AMP + 2 H(+) [RHEA:43340]
Member: thiazole synthase (EC 2.8.1.10). Genes: thiG (EV146_102103, A0A4V2RE34)
  [ThiS sulfur-carrier protein]-C-terminal-Gly-aminoethanethioate + 2-iminoacetate + 1-deoxy-D-xylulose 5-phosphate = [ThiS sulfur-carrier protein]-C-terminal Gly-Gly + 2-[(2R,5Z)-2-carboxy-4-methylthiazol-5(2H)-ylidene]ethyl phosphate + 2 H2O + H(+) [RHEA:26297]
Member: aminopyrimidine aminohydrolase (EC 3.5.99.2). Genes: EV146_10299 (A0A4R2BIZ5), EV146_103125 (A0A4R2BJ27)
  4-amino-5-aminomethyl-2-methylpyrimidine + H2O = 4-amino-5-hydroxymethyl-2-methylpyrimidine + NH4(+) [RHEA:31799]
  thiamine + H2O = 5-(2-hydroxyethyl)-4-methylthiazole + 4-amino-5-hydroxymethyl-2-methylpyrimidine + H(+) [RHEA:17509]

Pathway: thiamine diphosphate biosynthesis (cofactor biosynthesis) in Mesobacillus foraminis.
